Organism: Mus musculus
Source: Rat Genome Database disease ontology annotations
Evidence codes: ISO sequence orthology

Genes annotated directly (1):
- Cyp2c29 (cytochrome P450, family 2, subfamily c, polypeptide 29): ISO from OMIM; ISO from ClinVar PMID:25741868

Disease: Rhabdomyolysis, Cerivastatin-Induced
Identifier: DOID:9002235
Parent terms: is a Rhabdomyolysis
